AGORA2 Acinetobacter baumannii AB31: Naphthalene degradation
Organism: Acinetobacter baumannii AB31
4 reactions and 2 genes.

1. salicylate,NADH:oxygen oxidoreductase, EC 1.14.13.1
   4-Hydroxymethylsalicylate + 2 H+ + NADH + O2 -> 4-Hydroxymethylcatechol + CO2 + H2O + NAD+  (cytosol)
   Genes: Acinetobacter_baumannii_AB31__.RAST.CDS.3440

2. salicylate,NADH:oxygen oxidoreductase, EC 1.14.13.1
   2 H+ + m-Cresotic acid + NADH + O2 -> 4-Methylcatechol + CO2 + H2O + NAD+  (cytosol)
   Genes: Acinetobacter_baumannii_AB31__.RAST.CDS.3440

3. Acetyl-CoA:acetoacetyl-CoA transferase, alpha subunit (EC 2.8.3.8), EC 2.8.3.-
   Naphthyl-2-methyl-succinic acid + Succinyl-CoA <-> Naphthyl-2-methyl-succinyl-CoA + Succinate  (cytosol)
   Genes: unknown gene and Acinetobacter_baumannii_AB31__.RAST.CDS.2125

4. salicylate,NADH:oxygen oxidoreductase, EC 1.14.13.1
   3-Methylsalicylate + 2 H+ + NADH + O2 -> 3-Methylcatechol + CO2 + H2O + NAD+  (cytosol)
   Genes: Acinetobacter_baumannii_AB31__.RAST.CDS.3440